Organism: Aquamicrobium lusatiense. Proteins placed by automatic annotation (unreviewed entries).

Sub-pathway: 4-methyl-5-(2-phosphoethyl)-thiazole from 5-(2-hydroxyethyl)-4-methylthiazole
Step 1 of 1: hydroxyethylthiazole kinase (EC 2.7.1.50). Genes: HNR59_001339 (A0A7W9S150)
  5-(2-hydroxyethyl)-4-methylthiazole + ATP = 4-methyl-5-(2-phosphooxyethyl)-thiazole + ADP + H(+) [RHEA:24212]

Sub-pathway: thiamine phosphate from 4-amino-2-methyl-5-diphosphomethylpyrimidine and 4-methyl-5-(2-phosphoethyl)-thiazole
Step 1 of 1: thiamine phosphate synthase (EC 2.5.1.3). Genes: thiE (HNR59_001338, A0A7W9S2Y5)
  2-(2-carboxy-4-methylthiazol-5-yl)ethyl phosphate + 4-amino-2-methyl-5-(diphosphooxymethyl)pyrimidine + 2 H(+) = thiamine phosphate + CO2 + diphosphate [RHEA:47848]
  2-[(2R,5Z)-2-carboxy-4-methylthiazol-5(2H)-ylidene]ethyl phosphate + 4-amino-2-methyl-5-(diphosphooxymethyl)pyrimidine + 2 H(+) = thiamine phosphate + CO2 + diphosphate [RHEA:47844]
  4-methyl-5-(2-phosphooxyethyl)-thiazole + 4-amino-2-methyl-5-(diphosphooxymethyl)pyrimidine + H(+) = thiamine phosphate + diphosphate [RHEA:22328]

Not placed at a step:
Member: aminopyrimidine aminohydrolase (EC 3.5.99.2). Genes: HNR59_003167 (A0A7W9S699)
  4-amino-5-aminomethyl-2-methylpyrimidine + H2O = 4-amino-5-hydroxymethyl-2-methylpyrimidine + NH4(+) [RHEA:31799]
  thiamine + H2O = 5-(2-hydroxyethyl)-4-methylthiazole + 4-amino-5-hydroxymethyl-2-methylpyrimidine + H(+) [RHEA:17509]
Other members. Genes: HNR59_001337 (A0A7W9S0S3)

Pathway: thiamine diphosphate biosynthesis (cofactor biosynthesis) in Aquamicrobium lusatiense.
